phosphatidylglycerol biosynthesis II (non-plastidic)

Organism: Zea mays M37W
Source: MaizeGDB_E2P2_M37W E2P2 pathway table (computationally predicted pathway/genome database)

Reaction steps:
[CDP-diacylglycerol biosynthesis I]
1. glycerone phosphate + NAD(P)H + H+ => sn-glycerol 3-phosphate + NAD(P)+ (EC 1.1.1.94; GLYC3PDEHYDROGBIOSYN-RXN)
   no enzyme is linked to this step in the database
2. an acyl-CoA + sn-glycerol 3-phosphate => a 2-lysophosphatidate + coenzyme A (EC 2.3.1.15; RXN-1381)
   enzyme: glycerol-3-phosphate 1-O-acyltransferase, encoded by Zm00032ab005700, Zm00032ab025540, Zm00032ab050410, Zm00032ab058540, Zm00032ab065880, Zm00032ab119020, Zm00032ab131000, Zm00032ab140890, Zm00032ab151470, Zm00032ab163770, Zm00032ab178470, Zm00032ab232400, Zm00032ab302280, Zm00032ab338250, Zm00032ab363600, Zm00032ab367260, Zm00032ab375100, Zm00032ab413210
3. an acyl-CoA + a 2-lysophosphatidate => a phosphatidate + coenzyme A (EC 2.3.1.51; RXN-1623)
   enzyme: 1-acylglycerol-3-phosphate O-acyltransferase, encoded by Zm00032ab106310, Zm00032ab118290, Zm00032ab155320, Zm00032ab171020, Zm00032ab228330, Zm00032ab304720
4. CTP + a phosphatidate + H+ => a CDP-diacylglycerol + diphosphate (EC 2.7.7.41; CDPDIGLYSYN-RXN)
   enzyme: phosphatidate cytidylyltransferase, encoded by Zm00032ab101250, Zm00032ab156720, Zm00032ab208580, Zm00032ab216060, Zm00032ab238520, Zm00032ab386590
5. a CDP-diacylglycerol + sn-glycerol 3-phosphate => CMP + a phosphatidylglycerophosphate + H+ (EC 2.7.8.5; PHOSPHAGLYPSYN-RXN)
   enzyme: CDP-diacylglycerol--glycerol-3-phosphate 1-phosphatidyltransferase, encoded by Zm00032ab154940
6. a phosphatidylglycerophosphate + H2O => a phosphatidylglycerol + phosphate (EC 3.1.3.27; PGPPHOSPHA-RXN)
   enzyme: phosphatidylglycerophosphatase, encoded by Zm00032ab154740

Genes (32): Zm00032ab005700, Zm00032ab025540, Zm00032ab050410, Zm00032ab058540, Zm00032ab065880, Zm00032ab119020, Zm00032ab131000, Zm00032ab140890, Zm00032ab151470, Zm00032ab163770, Zm00032ab178470, Zm00032ab232400, Zm00032ab302280, Zm00032ab338250, Zm00032ab363600, Zm00032ab367260, Zm00032ab375100, Zm00032ab413210, Zm00032ab106310, Zm00032ab118290, Zm00032ab155320, Zm00032ab171020, Zm00032ab228330, Zm00032ab304720, Zm00032ab101250, Zm00032ab156720, Zm00032ab208580, Zm00032ab216060, Zm00032ab238520, Zm00032ab386590, Zm00032ab154940, Zm00032ab154740

Identifier: PWY4FS-8
Pathway class: Phosphatidylglycerol Biosynthesis
Sub-pathways: CDP-diacylglycerol biosynthesis I
Evidence in the reference record: computational

Summary (from the reference record of this pathway):
The biosynthesis of phosphatidylglycerol occurs at three subcellular locations, chloroplast, mitochondrion and ER. The chloroplastidic pathway (phosphatidylglycerol biosynthesis I (plastidic)) utilizes acyl-ACP as the acyl-donor [PMID 16774646], whereas the non-chloroplastidic pathway (depicted here) uses acyl-CoA as the acyl-donor.
